A KEGG organism pathway
Organism: Gordonia iterans (Prokaryotes > Bacteria > Actinomycetota > Gordonia)
The steps and any description are KEGG's general ones. This genome's genes are matched to them by orthology.

## Reactions
2-Hydroxy-2,4-pentadienoate => 4-Hydroxy-2-oxopentanoate. 2-Hydroxy-2,4-pentadienoate + H2O <=> 4-Hydroxy-2-oxopentanoate (R02601, EC 4.2.1.80). Catalysed by 2-keto-4-pentenoate hydratase: C6V83_12300.
4-Hydroxy-2-oxopentanoate => Pyruvate + Acetaldehyde. Acetaldehyde + Pyruvate <=> 4-Hydroxy-2-oxopentanoate (R00750, EC 4.1.3.39). Catalysed by 4-hydroxy 2-oxovalerate aldolase: dmpG (C6V83_12290).
Acetaldehyde => Acetyl-CoA. Acetaldehyde + CoA + NAD+ <=> Acetyl-CoA + NADH + H+ (R00228, EC 1.2.1.10). Catalysed by acetaldehyde dehydrogenase: C6V83_12295.
2-Hydroxymuconate <=> gamma-Oxalocrotonate (R03966, EC 5.3.2.6). Catalysed by 4-oxalocrotonate tautomerase: C6V83_12425.

The pathway described above: Dioxin degradation - Gordonia iterans
KEGG pathway git00621
Class: Metabolism > Xenobiotics biodegradation and metabolism

Dioxins and dioxin-like compounds, including PCDDs, PCDFs and PCBs, are persistent organic pollutants (POPs) that are resistant to environmental degradation. However, POPs can be degraded by certain microorganisms with acquisition of a novel set of enzymes, such as biphenyl degradation by Paraburkholderia xenovorans LB400 involving four novel enzymes encoded in operon-like structures. DDT, another POP, and carbazol are also known to be degraded in similar pathways.
